Carbohydrate-active enzymes of one genome, by CAZy family (locus or protein name [GenBank protein]).
Glycoside Hydrolases (GH) in 34 proteins; GlycosylTransferases (GT) in 29 proteins; Polysaccharide Lyases (PL) in 2 proteins; Carbohydrate Esterases (CE) in 2 proteins; Carbohydrate-Binding Modules (CBM) in 11 proteins

GH1
  D5R92_00525 [AYB00986.1]
  D5R92_01935 [AYB01251.1]
  D5R92_00510 [AYB00983.1]
  D5R92_07305 [AYB02194.1]
GH2
  D5R92_03370 [AYB01511.1]
GH3
  D5R92_08875 [AYB02460.1]
GH13
  D5R92_04630 [AYB01748.1]
  D5R92_07100 [AYB02155.1]
  D5R92_05110 (TreC) [AYB01835.1]
GH13+CBM20
  D5R92_09160 [AYB02515.1]
GH18
  D5R92_04240 [AYB01674.1]
GH20
  D5R92_07270 [AYB02187.1]
GH23
  D5R92_00335 [AYB00951.1]
GH25
  D5R92_01660 [AYB01200.1]
GH30+CBM32
  D5R92_04105 [AYB01650.1]
GH32
  D5R92_03835 [AYB01599.1]
GH35
  D5R92_05860 [AYB01942.1]
GH36
  D5R92_07995 [AYB02303.1]
GH38
  D5R92_07260 [AYB02185.1]
GH73
  D5R92_00825 [AYB01043.1]
  D5R92_03620 [AYB01557.1]
  D5R92_00820 [AYB01042.1]
GH77
  D5R92_09205 (MalQ) [AYB02524.1]
GH79
  D5R92_08865 [AYB02458.1]
GH88
  D5R92_06705 [AYB02082.1]
GH92
  D5R92_07245 [AYB02182.1]
GH125
  D5R92_07255 [AYB02184.1]
GH170
  D5R92_01930 [AYB01250.1]
GHnc
  D5R92_05395 [AYB01890.1]
GT2
  D5R92_01095 [AYB01092.1]
  D5R92_02145 [AYB01290.1]
  D5R92_01105 [AYB01094.1]
  D5R92_01080 [AYB01089.1]
  D5R92_07870 [AYB02280.1]
  D5R92_04715 [AYB01765.1]
  D5R92_09665 [AYB02747.1]
  D5R92_07885 [AYB02283.1]
  D5R92_01130 [AYB01099.1]
GT4
  D5R92_01135 [AYB01100.1]
  D5R92_02115 [AYB01284.1]
  D5R92_09680 [AYB02614.1]
  D5R92_02110 [AYB01283.1]
  D5R92_07935 (GtfA) [AYB02291.1]
GT5
  D5R92_01275 (GlgA) [AYB01128.1]
GT8
  D5R92_07940 (GtfB) [AYB02292.1]
  D5R92_07890 [AYB02284.1]
GT28
  D5R92_08355 [AYB02367.1]
GT35
  D5R92_09210 (GlgP) [AYB02525.1]
GT51
  D5R92_06410 [AYB02026.1]
  D5R92_03190 [AYB01476.1]
  D5R92_04980 [AYB01813.1]
GT101+GT2
  D5R92_07880 [AYB02282.1]
GT113
  D5R92_07875 (fragment) [AYB02281.1]
GT119
  D5R92_01635 [AYB01195.1]
  D5R92_01415 [AYB01153.1]
GTnc
  D5R92_01075 [AYB01088.1]
  D5R92_01110 [AYB01095.1]
PL12
  D5R92_06725 [AYB02086.1]
CE4
  D5R92_08775 [AYB02440.1]
CE9
  D5R92_03350 (NagA) [AYB01507.1]
CBM34+GH13
  D5R92_09155 [AYB02514.1]
CBM40+GH33
  D5R92_04480 [AYB01718.1]
CBM41+CBM41+GH13+CBM41+CBM41+CBM48+GH13
  D5R92_07110 [AYB02157.1]
CBM41+CBM48+GH13
  D5R92_01295 (PulA) [AYB01131.1]
CBM48+GH13
  D5R92_01290 (GlgB) [AYB01130.1]
CBM50
  D5R92_07420 [AYB02215.1]
CBM70+PL8
  D5R92_06735 [AYB02088.1]

Name of this entry: Streptococcus iniae GX005.